Organism: Homo sapiens
Evidence: text mining, prediction, high-throughput screens or automatic expansion of pathway diagrams; not curated as such by hand

Text-mined or predicted regulation:
1. Transcription factors without a cited paper, each regulates transcription of [this gene product]: EGR1, ETS1, FOS, GATA3 [PAZAR, DoRothEA confidence D]; GATA2 [ARACNe-GTEx, PAZAR, DoRothEA confidence D]; HES1 [ReMap, DoRothEA confidence D]

Target: CACNG8
Identifier: Q8WXS5
Protein name: Voltage-dependent calcium channel gamma-8 subunit